XMP biosynthesis via de novo pathway in Vagococcus penaei

Class: Purine metabolism. Proteins placed by automatic annotation (unreviewed entries).

Sub-pathway: XMP from IMP
Step 1 of 1: IMP dehydrogenase (EC 1.1.1.205). Genes: guaB (BW732_06355, A0A1Q2D6C7)
  IMP + NAD(+) + H2O = XMP + NADH + H(+) [RHEA:11708]
